# Protein biosynthesis > ribosome biogenesis > small ribosomal subunit (SSU) > SSU processome > pre-40S ribosomal subunit nuclear assembly > UtpA module > assembly factor (SWA1)

Organism: Solanum tuberosum
Source: MapMan bin assignment (PLAZA 5.0)

Genes assigned to this bin (2):
- LOC102603390 (protein SLOW WALKER 1)
- PGSC0003DMG400036093

Identifier: 17.1.3.2.1.2.3
Parent bin: Protein biosynthesis > ribosome biogenesis > small ribosomal subunit (SSU) > SSU processome > pre-40S ribosomal subunit nuclear assembly > UtpA module
